L-proline biosynthesis in Leptospira weilii serovar Ranarum str. ICFT

Class: Amino-acid biosynthesis. Proteins placed by automatic annotation (unreviewed entries).

Sub-pathway: L-glutamate 5-semialdehyde from L-glutamate
Step 1 of 2: glutamate 5-kinase (EC 2.7.2.11). Genes: proB (LEP1GSC060_2387, N1WKP7)
  L-glutamate + ATP = L-glutamyl 5-phosphate + ADP [RHEA:14877]
Step 2 of 2: glutamate-5-semialdehyde dehydrogenase (EC 1.2.1.41). Genes: proA (LEP1GSC060_2386, N1WQ57)
  L-glutamate 5-semialdehyde + phosphate + NADP(+) = L-glutamyl 5-phosphate + NADPH + H(+) [RHEA:19541]

Sub-pathway: L-proline from L-glutamate 5-semialdehyde
Step 1 of 1: pyrroline-5-carboxylate reductase (EC 1.5.1.2). Genes: proC (LEP1GSC060_0278, N1WGK8)
  L-proline + NADP(+) = (S)-1-pyrroline-5-carboxylate + NADPH + 2 H(+) [RHEA:14109]
  L-proline + NAD(+) = (S)-1-pyrroline-5-carboxylate + NADH + 2 H(+) [RHEA:14105]
